DTDP-L-rhamnose biosynthesis in Desulfoplanes formicivorans

Class: Carbohydrate biosynthesis. Proteins placed by automatic annotation (unreviewed entries).

Member: dTDP-4-dehydrorhamnose 3,5-epimerase (EC 5.1.3.13). Genes: DPF_0313 (A0A194AE65), DPF_1065 (A0A194AHV9)
  dTDP-4-dehydro-6-deoxy-alpha-D-glucose = dTDP-4-dehydro-beta-L-rhamnose [RHEA:16969]
Member: dTDP-4-dehydrorhamnose reductase (EC 1.1.1.133). Genes: DPF_1424 (A0A194AHA1)
  dTDP-beta-L-rhamnose + NADP(+) = dTDP-4-dehydro-beta-L-rhamnose + NADPH + H(+) [RHEA:21796]
